Organism: Aspergillus violaceofuscus CBS 115571. Proteins placed by automatic annotation (unreviewed entries).

Sub-pathway: L-arginine from L-ornithine and carbamoyl phosphate
Step 3 of 3: argininosuccinate lyase (EC 4.3.2.1). Genes: BO99DRAFT_480906 (A0A2V5HHL1)
  2-(N(omega)-L-arginino)succinate = fumarate + L-arginine [RHEA:24020]

Sub-pathway: N(2)-acetyl-L-ornithine from L-glutamate
Step 1 of 4: amino-acid N-acetyltransferase (EC 2.3.1.1). Genes: BO99DRAFT_393553 (A0A2V5H0E3)
  L-glutamate + acetyl-CoA = N-acetyl-L-glutamate + CoA + H(+) [RHEA:24292]
Step 1 of 4: amino-acid N-acetyltransferase (EC 2.3.1.1); glutamate N-acetyltransferase (EC 2.3.1.35). Genes: BO99DRAFT_472689 (A0A2V5ILN1)
  L-glutamate + acetyl-CoA = N-acetyl-L-glutamate + CoA + H(+) [RHEA:24292]
  N(2)-acetyl-L-ornithine + L-glutamate = N-acetyl-L-glutamate + L-ornithine [RHEA:15349]

Not placed at a step:
Other members. Genes: BO99DRAFT_403759 (A0A2V5HAV4), BO99DRAFT_401494 (A0A2V5HG72), BO99DRAFT_419069 (A0A2V5IHM8), BO99DRAFT_327817 (A0A2V5IPA0)

Pathway: L-arginine biosynthesis (amino-acid biosynthesis) in Aspergillus violaceofuscus CBS 115571.
